L-arginine biosynthesis in Weissella bombi

Class: Amino-acid biosynthesis. Proteins placed by automatic annotation (unreviewed entries).

Sub-pathway: carbamoyl phosphate from bicarbonate
Step 1 of 1: carbamoyl-phosphate synthase (glutamine-hydrolyzing) (EC 6.3.5.5). Genes: carA (GA0061074_104107, A0A1C4AAB5), carA (GA0061074_10582, A0A1C4AGY3)
  hydrogencarbonate + L-glutamine + 2 ATP + H2O = carbamoyl phosphate + L-glutamate + 2 ADP + phosphate + 2 H(+) [RHEA:18633]
  L-glutamine + H2O = L-glutamate + NH4(+) [RHEA:15889]
Step 1 of 1: carbamoyl-phosphate synthase (glutamine-hydrolyzing) (EC 6.3.5.5); carbamoyl-phosphate synthase (ammonia) (EC 6.3.4.16). Genes: carB (GA0061074_104106, A0A1C4AAG1)
  hydrogencarbonate + L-glutamine + 2 ATP + H2O = carbamoyl phosphate + L-glutamate + 2 ADP + phosphate + 2 H(+) [RHEA:18633]
  hydrogencarbonate + NH4(+) + 2 ATP = carbamoyl phosphate + 2 ADP + phosphate + 2 H(+) [RHEA:18029]

Not placed at a step:
Other members. Genes: argR (GA0061074_101428, A0A1C3ZCM3), argR (GA0061074_106103, A0A1C4AR29)
